Isoleucine, leucine, valine biosynthesis in Geotalea uraniireducens Rf4

Genome GCF_000016745.1 (Thermodesulfobacteriota); 10 of 11 orthologous groups present.

- IlvA, Threonine deaminase (COG1171; EC 4.3.1.19): GURA_RS20520 (WP_011940816.1, 402 aa)
- IlvB, Acetolactate synthase large subunit (COG0028; EC 2.2.1.6): GURA_RS03155 (WP_011937557.1, 560 aa), GURA_RS18945 (WP_011940524.1, 566 aa)
- IlvH, Acetolactate synthase small subunit (COG0440; EC 2.2.1.6): GURA_RS18940 (WP_011940523.1, 163 aa)
- IlvC, Ketol-acid reductoisomerase (COG0059; EC 1.1.1.86): GURA_RS18935 (WP_268741754.1, 351 aa)
- IlvD, Dihydroxyacid dehydratase (COG0129; EC 4.2.1.9): GURA_RS18950 (WP_011940525.1, 553 aa)
- LeuA, Isopropylmalate synthase (COG0119; EC 2.3.3.13): GURA_RS11770 (WP_011939190.1, 528 aa), GURA_RS17150 (WP_011940186.1, 383 aa), GURA_RS18920 (WP_011940519.1, 516 aa)
- LeuC, 3-isopropylmalate dehydratase large subunit (COG0065; EC 4.2.1.33): GURA_RS18890 (WP_011940513.1, 427 aa)
- LeuD, 3-isopropylmalate dehydratase small subunit (COG0066; EC 4.2.1.33): GURA_RS18885 (WP_011940512.1, 175 aa)
- IlvE, Branched-chain amino acid aminotransferase (COG0115; EC 2.6.1.42): GURA_RS03090 (WP_011937544.1, 574 aa), GURA_RS20105 (WP_011940734.1, 357 aa)
- AspB, Alanine aminotransferase (COG0436; EC 2.6.1.2): GURA_RS01195 (WP_011937183.1, 410 aa), GURA_RS03720 (WP_011937664.1, 434 aa), GURA_RS12735 (WP_011939366.1, 397 aa), GURA_RS17080 (WP_011940172.1, 396 aa), GURA_RS18455 (WP_011940430.1, 389 aa)
Not found in this genome: TyrB (COG1448)
